L-valine biosynthesis in Solilutibacter silvestris

Class: Amino-acid biosynthesis. Proteins placed by automatic annotation (unreviewed entries).

Sub-pathway: L-valine from pyruvate
Step 1 of 4: acetolactate synthase (EC 2.2.1.6). Genes: Lysil_0105 (A0A2K1Q0A8)
  2 pyruvate + H(+) = (2S)-2-acetolactate + CO2 [RHEA:25249]
Step 2 of 4: ketol-acid reductoisomerase (NADP(+)) (EC 1.1.1.86); ketol-acid reductoisomerase [NAD(P)(+)] (EC 1.1.1.383). Genes: ilvC (Lysil_0104, A0A2K1Q0A0)
  (2R)-2,3-dihydroxy-3-methylbutanoate + NADP(+) = (2S)-2-acetolactate + NADPH + H(+) [RHEA:22068]
  (2R,3R)-2,3-dihydroxy-3-methylpentanoate + NADP(+) = (S)-2-ethyl-2-hydroxy-3-oxobutanoate + NADPH + H(+) [RHEA:13493]
Step 3 of 4: dihydroxy-acid dehydratase (EC 4.2.1.9). Genes: ilvD (Lysil_0103, A0A2K1Q0A9)
  (2R)-2,3-dihydroxy-3-methylbutanoate = 3-methyl-2-oxobutanoate + H2O [RHEA:24809]
  (2R,3R)-2,3-dihydroxy-3-methylpentanoate = (S)-3-methyl-2-oxopentanoate + H2O [RHEA:27694]
Step 4 of 4: branched-chain-amino-acid transaminase (EC 2.6.1.42). Genes: ilvE (Lysil_1565, A0A2K1PX86)
  L-leucine + 2-oxoglutarate = 4-methyl-2-oxopentanoate + L-glutamate [RHEA:18321]
  L-valine + 2-oxoglutarate = 3-methyl-2-oxobutanoate + L-glutamate [RHEA:24813]
  L-isoleucine + 2-oxoglutarate = (S)-3-methyl-2-oxopentanoate + L-glutamate [RHEA:24801]
